Amino acids and related molecules in Desulfovibrio africanus str Walvis Bay
Subsystem of EMBL GEMs Desulfovibrio africanus str Walvis Bay, a genome-scale metabolic model of Desulfovibrio africanus str Walvis Bay. It holds 10 reactions and 7 genes.
The model file names no subsystems; reactions are grouped by the subsystem or pathway that their identifiers have in BiGG, VMH, KEGG or MetaCyc, so a group may be only a fragment of its pathway.

1. Tetrahydrodipicolinate acetyltransferase, EC 2.3.1.-, 2.3.1.89
   Acetyl-CoA + H2O + 2,3,4,5-Tetrahydrodipicolinate -> Coenzyme A + N Acetyl L 2 amino 6 oxopimelate  (cytosol)

2. Acetyl L L diaminopimelate aminotransferase
   L-Glutamate + N Acetyl L 2 amino 6 oxopimelate -> 2-Oxoglutarate + N6 Acetyl LL 2 6 diaminopimelate  (cytosol)
   Genes: WP_014260615.1

3. N6 acetyl LL 2 6 diaminoheptanedioate amidohydrolase
   H2O + N6 Acetyl LL 2 6 diaminopimelate <-> LL-2,6-Diaminoheptanedioate + Acetate  (cytosol)

4. Arginase, EC 3.5.3.1
   L-Arginine + H2O -> Urea + L Ornithine  (cytosol)
   Genes: WP_014258345.1

5. Ornithine carbamoyltransferase, EC 2.1.3.3
   Carbamoyl phosphate + L Ornithine <-> L-Citrulline + H+ + Phosphate  (cytosol)

6. Imidazole glycerol 3 phosphate synthase, EC 2.4.2.-, 4.1.3.-, 4.3.2.
   L-Glutamine + 5-[(5-phospho-1-deoxyribulos-1-ylamino)methylideneamino]-1-(5-phosphoribosyl)imidazole-4-carboxamide -> 5-Amino-1-(5-Phospho-D-ribosyl)imidazole-4-carboxamide + D-erythro-1-(Imidazol-4-yl)glycerol 3-phosphate + L-Glutamate + 2 H+  (cytosol)
   Genes: WP_014259574.1

7. Imidazoleglycerol phosphate dehydratase, EC 4.2.1.19
   D-erythro-1-(Imidazol-4-yl)glycerol 3-phosphate + H+ -> H2O + 3-(Imidazol-4-yl)-2-oxopropyl phosphate  (cytosol)
   Genes: WP_014261154.1

8. Histidinol phosphate transaminase, EC 2.6.1.9
   L-Glutamate + 3-(Imidazol-4-yl)-2-oxopropyl phosphate -> 2-Oxoglutarate + H+ + L-Histidinol phosphate  (cytosol)
   Genes: WP_014259575.1 or WP_014260044.1

9. L methionine R oxide reductase  trdrd
   Reduced thioredoxin + L methionine R oxide -> H2O + L-Methionine + Oxidized thioredoxin  (cytosol)
   Genes: WP_041281349.1

10. L methionine R oxide  H2O2
   Hydrogen peroxide + L-Methionine -> H2O + L methionine R oxide  (cytosol)
   Genes: WP_041281349.1

Genes: WP_014260615.1, WP_014258345.1, WP_014259575.1, WP_014260044.1, WP_014259574.1, WP_014261154.1, WP_041281349.1